Organism: Allorhodopirellula solitaria. Proteins placed by automatic annotation (unreviewed entries).

Sub-pathway: sn-glycerol 3-phosphate from glycerol
Step 1 of 1: glycerol kinase (EC 2.7.1.30). Genes: glpK (CA85_22070, A0A5C5XVL2)
  glycerol + ATP = sn-glycerol 3-phosphate + ADP + H(+) [RHEA:21644]

Pathway: glycerol degradation via glycerol kinase pathway (polyol metabolism) in Allorhodopirellula solitaria.
